Chlamydia trachomatis RC-F/69
=============================

Carbohydrate-active enzymes of this genome, by CAZy family (locus or protein name [GenBank protein]).
Taxonomy ID: 907263
Lineage: cellular organisms; Bacteria; Pseudomonadati; PVC group; Chlamydiota; Chlamydiia; Chlamydiales; Chlamydiaceae; Chlamydia/Chlamydophila group; Chlamydia; Chlamydia trachomatis
Glycoside Hydrolases (GH) in 4 proteins; GlycosylTransferases (GT) in 8 proteins; Carbohydrate Esterases (CE) in 1 proteins; Carbohydrate-Binding Modules (CBM) in 4 proteins

GH77 (1): CTRC69_00455 [AGR93502.1]
GH171 (1): CTRC69_03205 [AGR94038.1]
GT5 (1): CTRC69_04260 (GlgA) [AGR94248.1]
GT19 (1): CTRC69_02160 (LpxB) [AGR93832.1]
GT28 (1): CTRC69_04065 (MurG) [AGR94209.1]
GT30 (1): CTRC69_01090 [AGR93620.1]
GT35 (1): CTRC69_01295 [AGR93661.1]
GT44 (1): CTRC69_00850 (fragment) [AGR93578.1]
GT119 (2): CTRC69_04060 [AGR94208.1]; CTRC69_03875 [AGR94171.1]
CE11 (1): CTRC69_02835 (LpxC) [AGR93966.1]
CBM48+GH13 (2): CTRC69_04675 [AGR94326.1]; CTRC69_00220 [AGR93455.1]
CBM50 (1): CTRC69_03185 [AGR94034.1]
CBM50+CBM50 (1): CTRC69_04055 [AGR94207.1]